One subsystem of EMBL GEMs Arthrobacter rhombi B Ar 00 02, a genome-scale metabolic model of Arthrobacter rhombi B Ar 00 02: 17 reactions and 16 genes.
The model file names no subsystems; reactions are grouped by the subsystem or pathway that their identifiers have in BiGG, VMH, KEGG or MetaCyc, so a group may be only a fragment of its pathway.

1. Allantoate amidinohydrolase  reversible, EC 3.5.3.4
   Allantoate + H2O <=> (-)-Ureidoglycolate + Urea  (cytosol)
   Genes: WP_086994773.1

2. Phosphoribosylpyrophosphate synthetase, EC 2.7.6.1
   ATP + Alpha-D-Ribose 5-phosphate <=> AMP + H+ + 5-Phospho-alpha-D-ribose 1-diphosphate  (cytosol)
   Genes: WP_087000564.1

3. ATP phosphoribosyltransferase, EC 2.4.2.17
   ATP + 5-Phospho-alpha-D-ribose 1-diphosphate => Diphosphate + 1-(5-Phosphoribosyl)-ATP  (cytosol)
   Genes: WP_086999962.1

4. Phosphoribosyl-ATP pyrophosphatase, EC 3.6.1.31
   H2O + 1-(5-Phosphoribosyl)-ATP => H+ + Diphosphate + 1-(5-Phosphoribosyl)-AMP  (cytosol)
   Genes: WP_086999960.1

5. Phosphoribosyl-AMP cyclohydrolase, EC 3.5.4.19
   H2O + 1-(5-Phosphoribosyl)-AMP => 1-(5-Phosphoribosyl)-5-[(5-phosphoribosylamino)methylideneamino]imidazole-4-carboxamide  (cytosol)
   Genes: WP_086999977.1

6. 1-(5-phosphoribosyl)-5-[(5-phosphoribosylamino)methylideneamino)imidazole-4-carboxamide isomerase, EC 5.3.1.16
   1-(5-Phosphoribosyl)-5-[(5-phosphoribosylamino)methylideneamino]imidazole-4-carboxamide <=> 5-[(5-phospho-1-deoxyribulos-1-ylamino)methylideneamino]-1-(5-phosphoribosyl)imidazole-4-carboxamide  (cytosol)
   Genes: WP_086997319.1

7. Imidazole-glycerol-3-phosphate synthase, EC 4.1.3.-
   L-Glutamine + 5-[(5-phospho-1-deoxyribulos-1-ylamino)methylideneamino]-1-(5-phosphoribosyl)imidazole-4-carboxamide => 5-Amino-1-(5-Phospho-D-ribosyl)imidazole-4-carboxamide + D-erythro-1-(Imidazol-4-yl)glycerol 3-phosphate + L-Glutamate + H+  (cytosol)
   Genes: WP_086999964.1

8. Imidazoleglycerol-phosphate dehydratase, EC 4.2.1.19
   D-erythro-1-(Imidazol-4-yl)glycerol 3-phosphate => H2O + 3-(Imidazol-4-yl)-2-oxopropyl phosphate  (cytosol)
   Genes: WP_086997325.1

9. Histidinol-phosphate transaminase, EC 2.6.1.9
   L-Glutamate + 3-(Imidazol-4-yl)-2-oxopropyl phosphate => 2-Oxoglutarate + L-Histidinol phosphate  (cytosol)
   Genes: WP_086996601.1 or WP_086997328.1

10. Histidinol-phosphatase, EC 3.1.3.15
   H2O + L-Histidinol phosphate => L-Histidinol + Phosphate  (cytosol)
   Genes: WP_086995490.1

11. Histidinol dehydrogenase, EC 1.1.1.23
   H2O + L-Histidinol + 2 Nicotinamide adenine dinucleotide => 3 H+ + L-Histidine + 2 Nicotinamide adenine dinucleotide - reduced  (cytosol)
   Genes: WP_086999813.1

12. Histidase r, EC 4.3.1.3
   L-Histidine => Ammonium + Urocanate  (cytosol)
   Genes: WP_086994782.1

13. Urocanase, EC 4.2.1.49
   H2O + Urocanate => 4-Imidazolone-5-propanoate  (cytosol)
   Genes: WP_086994776.1

14. Imidazolonepropionase, EC 3.5.2.7
   H2O + 4-Imidazolone-5-propanoate => H+ + N-Formimidoyl-L-glutamate  (cytosol)
   Genes: WP_086994767.1

15. Formimidoylglutamase, EC 3.5.3.8
   H+ + H2O + N-Formimidoyl-L-glutamate => L-Glutamate + Formamide  (cytosol)

16. FORGLUIH, EC 3.5.3.13
   2 H+ + H2O + N-Formimidoyl-L-glutamate => Ammonia + N-Formyl-L-glutamate  (cytosol)
   Genes: WP_086994770.1

17. N-Formyl-L-glutamate amidohydrolase, EC 3.5.1.68
   H2O + N-Formyl-L-glutamate => Formate + L-Glutamate + 2 H+  (cytosol)

Subsystem: Histidine metabolism